Dimethylallyl diphosphate biosynthesis in Trabulsiella guamensis ATCC 49490

Class: Isoprenoid biosynthesis. Proteins placed by automatic annotation (unreviewed entries).

Sub-pathway: dimethylallyl diphosphate from (2E)-4-hydroxy-3-methylbutenyl diphosphate
Step 1 of 1: 4-hydroxy-3-methylbut-2-enyl diphosphate reductase (EC 1.17.7.4). Genes: ispH (GTGU_01706, A0A085AC00)
  isopentenyl diphosphate + 2 oxidized [2Fe-2S]-[ferredoxin] + H2O = (2E)-4-hydroxy-3-methylbut-2-enyl diphosphate + 2 reduced [2Fe-2S]-[ferredoxin] + 2 H(+) [RHEA:24488]
  dimethylallyl diphosphate + 2 oxidized [2Fe-2S]-[ferredoxin] + H2O = (2E)-4-hydroxy-3-methylbut-2-enyl diphosphate + 2 reduced [2Fe-2S]-[ferredoxin] + 2 H(+) [RHEA:24825]
